One subsystem of EMBL GEMs Acidovorax valerianellae DSM 16619, a genome-scale metabolic model of Acidovorax valerianellae DSM 16619: 84 reactions and 2 genes.
The model file names no subsystems; reactions are grouped by the subsystem or pathway that their identifiers have in BiGG, VMH, KEGG or MetaCyc, so a group may be only a fragment of its pathway.

1. 23cAMP transport via diffusion (extracellular to periplasm)
   2',3'-Cyclic AMP [extracellular space] <-> 2',3'-Cyclic AMP [periplasm]

2. 23cCMP transport via diffusion (extracellular to periplasm)
   2',3'-Cyclic CMP [extracellular space] <-> 2',3'-Cyclic CMP [periplasm]

3. 23cGMP transport via diffusion (extracellular to periplasm)
   2',3'-Cyclic GMP [extracellular space] <-> 2',3'-Cyclic GMP [periplasm]

4. 23cUMP transport via diffusion (extracellular to periplasm)
   2',3'-Cyclic UMP [extracellular space] <-> 2',3'-Cyclic UMP [periplasm]

5. LalaDgluMdapDala (pentapeptide) transport via diffusion (extracellular to periplasm)
   L-alanine-D-glutamate-meso-2,6-diaminoheptanedioate-D-alanine [extracellular space] <-> L-alanine-D-glutamate-meso-2,6-diaminoheptanedioate-D-alanine [periplasm]

6. Acetoacetate transport via diffusion (extracellular to periplasm)
   Acetoacetate [extracellular space] <-> Acetoacetate [periplasm]

7. Acetate transport via diffusion (extracellular to periplasm)
   Acetate [extracellular space] <-> Acetate [periplasm]
   Genes: WP_092742808.1

8. Allantoin transport via diffusion (extracellular to periplasm)
   Allantoin [extracellular space] <-> Allantoin [periplasm]

9. L-asparagine transport via diffusion (extracellular to periplasm)
   L-Asparagine [extracellular space] <-> L-Asparagine [periplasm]

10. Arsenite transport via diffusion (extracellular to periplasm)
   Arsenite [extracellular space] <-> Arsenite [periplasm]

11. Butanesulfonate transport via diffusion (extracellular to periplasm)
   Butanesulfonate [extracellular space] <-> Butanesulfonate [periplasm]
   Genes: WP_092742808.1

12. Butyrate transport via diffusion (extracellular to periplasm)
   Butyrate (n-C4:0) [extracellular space] <-> Butyrate (n-C4:0) [periplasm]
   Genes: WP_092742808.1

13. Calcium (Ca+2) transport via diffusion (extracellular to periplasm), EC 3.6.3.8
   Calcium [extracellular space] <-> Calcium [periplasm]
   Genes: WP_092742808.1

14. Cadmium (Cd+2) transport via diffusion (extracellular to periplasm)
   Cadmium [extracellular space] <-> Cadmium [periplasm]
   Genes: WP_092742808.1

15. Choline transport via diffusion (extracellular to periplasm)
   Choline [extracellular space] <-> Choline [periplasm]

16. Chloride (Cl-1) transport via diffusion (extracellular to periplasm)
   Chloride [extracellular space] <-> Chloride [periplasm]
   Genes: WP_092742808.1

17. CO2 transport via diffusion (extracellular to periplasm)
   CO2 [extracellular space] <-> CO2 [periplasm]
   Genes: WP_092742808.1

18. Cobalt (Co+2) transport via diffusion (extracellular to periplasm)
   Co2+ [extracellular space] <-> Co2+ [periplasm]
   Genes: WP_092742808.1

19. Copper (Cu+2) transport via diffusion (extracellular to periplasm)
   Cu2+ [extracellular space] <-> Cu2+ [periplasm]
   Genes: WP_092742808.1

20. Copper (Cu+1) transport via diffusion (extracellular to periplasm)
   Cu+ [extracellular space] <-> Cu+ [periplasm]
   Genes: WP_092742808.1

21. Cytidine transport via diffusion (extracellular to periplasm)
   Cytidine [extracellular space] <-> Cytidine [periplasm]

22. Decanoate transport via diffusion (extracellular to periplasm)
   Decanoate (n-C10:0) [extracellular space] <-> Decanoate (n-C10:0) [periplasm]

23. D-lactate transport via diffusion (extracellular to periplasm)
   D-Lactate [extracellular space] <-> D-Lactate [periplasm]

24. Ethanolamine transport via diffusion (extracellular)
   Ethanolamine [extracellular space] <-> Ethanolamine [periplasm]

25. Ethanesulfonate transport via diffusion (extracellular to periplasm)
   Ethanesulfonate [extracellular space] <-> Ethanesulfonate [periplasm]
   Genes: WP_092742808.1

26. Ethanol transport via diffusion (extracellular to periplasm)
   Ethanol [extracellular space] <-> Ethanol [periplasm]
   Genes: WP_092742808.1

27. Iron (II) transport via diffusion (extracellular to periplasm)
   Fe2+ [extracellular space] <-> Fe2+ [periplasm]
   Genes: WP_092742808.1

28. Iron (III) transport via diffusion (extracellular to periplasm)
   Fe3+ [extracellular space] <-> Fe3+ [periplasm]
   Genes: WP_092742808.1

29. Formate transport via diffusion (extracellular to periplasm)
   Formate [extracellular space] <-> Formate [periplasm]
   Genes: WP_092742808.1

30. Fumarate transport via diffusion (extracellular to periplasm)
   Fumarate [extracellular space] <-> Fumarate [periplasm]

31. Glycero-3-phosphocholine transport via diffusion (extracellular to periplasm)
   Sn-Glycero-3-phosphocholine [extracellular space] <-> Sn-Glycero-3-phosphocholine [periplasm]

32. Glycero-3-phospho-1-inositol transport via diffusion (extracellular to periplasm)
   Sn-Glycero-3-phospho-1-inositol [extracellular space] <-> Sn-Glycero-3-phospho-1-inositol [periplasm]

33. Glycerophosphserine transport via diffusion (extracellular to periplasm)
   Glycerophosphoserine [extracellular space] <-> Glycerophosphoserine [periplasm]

34. Glucose transport via diffusion (extracellular to periplasm)
   D-Glucose [extracellular space] <-> D-Glucose [periplasm]

35. D-glucuronat transport via diffusion (extracellular to periplasm)
   D-Glucuronate [extracellular space] <-> D-Glucuronate [periplasm]
   Genes: WP_092742808.1

36. L-glutamine transport via diffusion (extracellular to periplasm)
   L-Glutamine [extracellular space] <-> L-Glutamine [periplasm]

37. Glycerol-2-phosphate transport via diffusion (extracellular to periplasm)
   Glycerol 2-phosphate [extracellular space] <-> Glycerol 2-phosphate [periplasm]

38. Glycerol transport via diffusion (extracellular to periplasm)
   Glycerol [extracellular space] <-> Glycerol [periplasm]
   Genes: WP_092742808.1

39. Guanosine transport via diffusion (extracellular to periplasm)
   Guanosine [extracellular space] <-> Guanosine [periplasm]

40. H2O transport via diffusion (extracellular to periplasm)
   H2O [extracellular space] <-> H2O [periplasm]
   Genes: WP_092739601.1 or WP_092742808.1 (can also be spontaneous)

41. Hydrogen transport via diffusion (extracellular to periplasm)
   H2 [extracellular space] <-> H2 [periplasm]
   Genes: WP_092742808.1

42. 3-hydroxycinnamic acid transport via diffusion (extracellular to periplasm)
   3-hydroxycinnamic acid [extracellular space] <-> 3-hydroxycinnamic acid [periplasm]

43. L-histidine transport via diffusion (extracellular to periplasm)
   L-Histidine [extracellular space] <-> L-Histidine [periplasm]

44. Proton transport via diffusion (extracellular to periplasm)
   H+ [extracellular space] <-> H+ [periplasm]
   Genes: WP_092742808.1

45. Hypoxanthine transport via diffusion (extracellular to periplasm)
   Hypoxanthine [extracellular space] <-> Hypoxanthine [periplasm]
   Genes: WP_092742808.1

46. L-isoleucine transport via diffusion (extracellular to periplasm)
   L-Isoleucine [extracellular space] <-> L-Isoleucine [periplasm]
   Genes: WP_092742808.1

47. Inositol transport via diffusion (extracellular to periplasm)
   Myo-Inositol [extracellular space] <-> Myo-Inositol [periplasm]

48. Isethionate transport via diffusion (extracellular to periplasm)
   Isethionic acid [extracellular space] <-> Isethionic acid [periplasm]
   Genes: WP_092742808.1

49. Potassium transport via diffusion (extracellular to periplasm)
   Potassium [extracellular space] <-> Potassium [periplasm]
   Genes: WP_092742808.1

50. L-leucine transport via diffusion (extracellular to periplasm)
   L-Leucine [extracellular space] <-> L-Leucine [periplasm]
   Genes: WP_092742808.1

51. L-lactate transport via diffusion (extracellular to periplasm)
   L-Lactate [extracellular space] <-> L-Lactate [periplasm]

52. L-lysine transport via diffusion (extracellular to periplasm)
   L-Lysine [extracellular space] <-> L-Lysine [periplasm]
   Genes: WP_092742808.1

53. D-Malate transport via diffusion (extracellular to periplasm)
   D-Malate [extracellular space] <-> D-Malate [periplasm]

54. Malate transport via diffusion (extracellular to periplasm)
   L-Malate [extracellular space] <-> L-Malate [periplasm]

55. Methanol transport via diffusion (extracellular to periplasm)
   Methanol [extracellular space] <-> Methanol [periplasm]
   Genes: WP_092742808.1

56. Magnesium (Mg+2) transport via diffusion (extracellular to periplasm)
   Magnesium [extracellular space] <-> Magnesium [periplasm]
   Genes: WP_092742808.1

57. Manganese (Mn+2) transport via diffusion (extracellular to periplasm)
   Mn2+ [extracellular space] <-> Mn2+ [periplasm]
   Genes: WP_092742808.1

58. Molybdate transport via diffusion (extracellular to periplasm)
   Molybdate [extracellular space] <-> Molybdate [periplasm]
   Genes: WP_092742808.1

59. Methanesulfonate transport via diffusion (extracellular to periplasm)
   Methanesulfonate [extracellular space] <-> Methanesulfonate [periplasm]
   Genes: WP_092742808.1

60. Sodium transport via diffusion (extracellular to periplasm)
   Sodium [extracellular space] <-> Sodium [periplasm]
   Genes: WP_092742808.1

61. Ammonia transport via diffusion (extracellular to periplasm)
   Ammonium [extracellular space] <-> Ammonium [periplasm]
   Genes: WP_092742808.1 (can also be spontaneous)

62. Nickel transport via diffusion (extracellular to periplasm)
   Nickel [extracellular space] <-> Nickel [periplasm]
   Genes: WP_092742808.1

63. Nitrite transport via diffusion (extracellular to periplasm)
   Nitrite [extracellular space] <-> Nitrite [periplasm]
   Genes: WP_092742808.1

64. Nitrate transport via diffusion (extracellular to periplasm)
   Nitrate [extracellular space] <-> Nitrate [periplasm]
   Genes: WP_092742808.1

65. Oxaloacetate transport via diffusion extracellular to periplasm, EC 5.3.2.2
   Oxaloacetate [extracellular space] <-> Oxaloacetate [periplasm]

66. Octanoate transport via diffusion (extracellular to periplasm)
   Octanoate (n-C8:0) [extracellular space] <-> Octanoate (n-C8:0) [periplasm]

67. Orotate transport via diffusion (extracellular to periplasm)
   Orotate [extracellular space] <-> Orotate [periplasm]

68. Phosphate transport via diffusion (extracellular to periplasm)
   Phosphate [extracellular space] <-> Phosphate [periplasm]
   Genes: WP_092742808.1

69. Propionate transport via diffusion
   Propionate (n-C3:0) [extracellular space] <-> Propionate (n-C3:0) [periplasm]
   Genes: WP_092742808.1

70. L-Prolinylglycine transport via diffusion (extracellular to periplasm)
   L-Prolinylglycine [extracellular space] <-> L-Prolinylglycine [periplasm]

71. Pyruvate transport via diffusion (extracellular to periplasm)
   Pyruvate [extracellular space] <-> Pyruvate [periplasm]
   Genes: WP_092742808.1

72. Ribose transport via diffusion (extracellular to periplasm)
   D-Ribose [extracellular space] <-> D-Ribose [periplasm]

73. Shikimate transport via diffusion (extracellular to periplasm)
   Shikimate [extracellular space] <-> Shikimate [periplasm]

74. Sulfite transport via diffusion (extracellular to periplasm)
   Sulfite [extracellular space] <-> Sulfite [periplasm]
   Genes: WP_092742808.1

75. Sulfate transport via diffusion (extracellular to periplasm)
   Sulfate [extracellular space] <-> Sulfate [periplasm]
   Genes: WP_092742808.1

76. Succinate transport via diffusion (extracellular to periplasm)
   Succinate [extracellular space] <-> Succinate [periplasm]

77. Sulfoaceate transport via diffusion (extracellular to periplasm)
   Sulfoacetate [extracellular space] <-> Sulfoacetate [periplasm]
   Genes: WP_092742808.1

78. D-tartrate transport via diffusion (extracellular to periplasm)
   D-tartrate [extracellular space] <-> D-tartrate [periplasm]

79. Taurine transport via diffusion (extracellular to periplasm)
   Taurine [extracellular space] <-> Taurine [periplasm]
   Genes: WP_092742808.1

80. Thiosulfate transport via diffusion (extracellular to periplasm)
   Thiosulfate [extracellular space] <-> Thiosulfate [periplasm]
   Genes: WP_092742808.1

81. Uracil transport via diffusion (extracellular to periplasm)
   Uracil [extracellular space] <-> Uracil [periplasm]

82. L-valine transport via diffusion (extracellular to periplasm)
   L-Valine [extracellular space] <-> L-Valine [periplasm]
   Genes: WP_092742808.1

83. L-xylulose transport via diffusion (extracellular to periplasm)
   L-Xylulose [extracellular space] <-> L-Xylulose [periplasm]

84. Zinc (Zn+2) transport via diffusion (extracellular to periplasm)
   Zinc [extracellular space] <-> Zinc [periplasm]
   Genes: WP_092742808.1

Subsystem: Transport, Outer Membrane Porin